Cysteine Metabolism in Caballeronia telluris
Subsystem of EMBL GEMs Caballeronia telluris, a genome-scale metabolic model of Caballeronia telluris. It holds 12 reactions and 19 genes.
The model file names no subsystems; reactions are grouped by the subsystem or pathway that their identifiers have in BiGG, VMH, KEGG or MetaCyc, so a group may be only a fragment of its pathway.

reaction | equation | compartment | EC | gene rule | PMID
Alanyl aminopeptidase (cys-gly) | Cys-Gly + H2O => L-Cysteine + Glycine | cytosol | 3.4.13.18 | WP_087628867.1 or WP_087629091.1 or WP_087630809.1 | -
Cysteine Desulfhydrase | L-Cysteine + H2O => Hydrogen sulfide + Ammonium + Pyruvate | cytosol | 4.4.1.8 | WP_087630493.1 or WP_087631687.1 | -
Cysteine synthase | O-Acetyl-L-serine + Hydrogen sulfide => Acetate + L-Cysteine + H+ | cytosol | 2.5.1.65 | WP_087632666.1 or WP_087633375.1 | -
Cysteine desulfurase | L-Cysteine => L-Alanine + Sulfur | cytosol | - | WP_087628867.1 | -
Sulfate adenyltransferase | ATP + GTP + H2O + Sulfate => Adenosine 5'-phosphosulfate + GDP + Phosphate + Diphosphate | cytosol | 2.7.7.4 | WP_087632573.1 or (WP_087630814.1 and WP_087630815.1) | -
Adenylyl-sulfate kinase | Adenosine 5'-phosphosulfate + ATP => ADP + H+ + 3'-Phosphoadenylyl sulfate | cytosol | 2.7.1.25 | WP_087629992.1 or WP_087631473.1 or (WP_087630814.1 and WP_087630815.1) | -
Phosphoadenylyl-sulfate reductase (thioredoxin) | 3'-Phosphoadenylyl sulfate + Reduced thioredoxin => 2 H+ + Adenosine 3',5'-bisphosphate + Sulfite + Oxidized thioredoxin | cytosol | 1.8.4.8 | WP_008349330.1 | -
3',5'-bisphosphate nucleotidase | H2O + Adenosine 3',5'-bisphosphate => AMP + Phosphate | cytosol | 3.1.3.7 | WP_087632183.1 | -
Phosphoadenylyl-sulfate reductase (glutaredoxin) | Glutaredoxin (reduced) + 3'-Phosphoadenylyl sulfate => Glutaredoxin (oxidized) + 2 H+ + Adenosine 3',5'-bisphosphate + Sulfite | cytosol | 1.8.4.8 | WP_087629264.1 or WP_087633147.1 | -
Serine O-acetyltransferase | Acetyl-CoA + L-Serine <=> O-Acetyl-L-serine + CoA | cytosol | 2.3.1.30 | WP_087628829.1 or WP_087632008.1 | -
O-acetyl-L-serine sulfhydrylase | O-Acetyl-L-serine + Thiosulfate => Acetate + S-Sulfo-L-cysteine | cytosol | 2.5.1.47 | WP_087631831.1 or WP_087633375.1 | -
S-sulfo-L-cysteine sulfite lyase | 2 Reduced glutathione + S-Sulfo-L-cysteine => L-Cysteine + Oxidized glutathione + H+ + Sulfite | cytosol | - | - | -